# Valine, leucine and isoleucine degradation - Arthrobacter jinronghuae
KEGG pathway ajr00280
Organism: Arthrobacter jinronghuae (Prokaryotes > Bacteria > Actinomycetota > Arthrobacter)
Projected from a reference pathway through KEGG orthologs, so not all of it need apply to this organism.
Only part of this genome's gene assignments is listed here.
Class: Metabolism > Amino acid metabolism

## Leucine degradation, leucine => acetoacetate + acetyl-CoA (module M00036, partly present)
Step 1: L-Leucine <=> 4-Methyl-2-oxopentanoate. L-Leucine + 2-Oxoglutarate <=> 4-Methyl-2-oxopentanoate + L-Glutamate (R01090, EC 2.6.1.42). Catalysed by branched-chain amino acid aminotransferase: N2K98_11295.
Step 2: 4-Methyl-2-oxopentanoate + Enzyme N6-(lipoyl)lysine => [Dihydrolipoyllysine-residue (2-methylpropanoyl)transferase] S-(3-methylbutanoyl)dihydrolipoyllysine. 4-Methyl-2-oxopentanoate + Thiamin diphosphate <=> 3-Methyl-1-hydroxybutyl-ThPP + CO2 (R07601, EC 1.2.4.4). Catalysed by 2-oxoisovalerate dehydrogenase E1 component subunit alpha: pdhA (N2K98_05865), N2K98_11500, pdhA (N2K98_14025), pdhA (N2K98_16495); 2-oxoisovalerate dehydrogenase E1 component subunit beta: N2K98_05870, N2K98_11505, N2K98_14020, N2K98_16490. Then: 3-Methyl-1-hydroxybutyl-ThPP + Enzyme N6-(lipoyl)lysine <=> [Dihydrolipoyllysine-residue (2-methylpropanoyl)transferase] S-(3-methylbutanoyl)dihydrolipoyllysine + Thiamin diphosphate (R07602, EC 1.2.4.4). Catalysed by 2-oxoisovalerate dehydrogenase E1 component subunit alpha: pdhA, N2K98_11500; 2-oxoisovalerate dehydrogenase E1 component subunit beta: N2K98_05870, N2K98_11505, N2K98_14020, N2K98_16490.
Step 3: [Dihydrolipoyllysine-residue (2-methylpropanoyl)transferase] S-(3-methylbutanoyl)dihydrolipoyllysine => 3-Methylbutanoyl-CoA + Enzyme N6-(dihydrolipoyl)lysine. 3-Methylbutanoyl-CoA + Enzyme N6-(dihydrolipoyl)lysine <=> CoA + [Dihydrolipoyllysine-residue (2-methylpropanoyl)transferase] S-(3-methylbutanoyl)dihydrolipoyllysine (R04097, EC 2.3.1.168). Catalysed by 2-oxoisovalerate dehydrogenase E2 component (dihydrolipoyl transacylase): N2K98_05875, N2K98_14015, N2K98_16485.
Step 4: Enzyme N6-(dihydrolipoyl)lysine => Enzyme N6-(lipoyl)lysine. Enzyme N6-(dihydrolipoyl)lysine + NAD+ <=> Enzyme N6-(lipoyl)lysine + NADH + H+ (R07618, EC 1.8.1.4). Catalysed by dihydrolipoyl dehydrogenase: lpdA (N2K98_07105), lpdA (N2K98_08650).
Step 5: From the product of step 3: 3-Methylbutanoyl-CoA => 3-Methylcrotonyl-CoA. 3-Methylbutanoyl-CoA + FAD <=> 3-Methylcrotonyl-CoA + FADH2 (R04095, EC 1.3.8.7). Catalysed by acyl-CoA dehydrogenase: N2K98_14965.
Step 6: 3-Methylcrotonyl-CoA => 3-Methylglutaconyl-CoA. ATP + 3-Methylcrotonyl-CoA + HCO3- <=> ADP + Orthophosphate + 3-Methylglutaconyl-CoA (R04138, EC 6.4.1.4). Catalysed by 3-methylcrotonyl-CoA carboxylase alpha subunit: N2K98_05895; 3-methylcrotonyl-CoA carboxylase beta subunit: N2K98_05890.
Step 7: 3-Methylglutaconyl-CoA <=> (S)-3-Hydroxy-3-methylglutaryl-CoA. Reaction R02085.
Step 8: (S)-3-Hydroxy-3-methylglutaryl-CoA => Acetoacetate. Reaction R01360.

## Further reactions
Propanoyl-CoA => (S)-Methylmalonyl-CoA. ATP + Propanoyl-CoA + HCO3- <=> ADP + Orthophosphate + (S)-Methylmalonyl-CoA (R01859, EC 6.4.1.3). Catalysed by acetyl-CoA/propionyl-CoA/long-chain acyl-CoA carboxylase, biotin carboxylase, biotin carboxyl carrier protein: N2K98_03180, N2K98_05010; propionyl-CoA/long-chain acyl-CoA carboxylase carboxyl transferase subunit: N2K98_05040.
3-Methyl-2-oxobutanoic acid + Thiamin diphosphate => 2-Methyl-1-hydroxypropyl-ThPP. 3-Methyl-2-oxobutanoic acid + Thiamin diphosphate <=> 2-Methyl-1-hydroxypropyl-ThPP + CO2 (R07599, EC 1.2.4.4). Catalysed by 2-oxoisovalerate dehydrogenase E1 component subunit alpha: pdhA, N2K98_11500; 2-oxoisovalerate dehydrogenase E1 component subunit beta: N2K98_05870, N2K98_11505, N2K98_14020, N2K98_16490.
2-Methyl-1-hydroxypropyl-ThPP + Enzyme N6-(lipoyl)lysine <=> [Dihydrolipoyllysine-residue (2-methylpropanoyl)transferase] S-(2-methylpropanoyl)dihydrolipoyllysine + Thiamin diphosphate (R07600, EC 1.2.4.4). Catalysed by 2-oxoisovalerate dehydrogenase E1 component subunit alpha: pdhA, N2K98_11500; 2-oxoisovalerate dehydrogenase E1 component subunit beta: N2K98_05870, N2K98_11505, N2K98_14020, N2K98_16490.
(S)-3-Methyl-2-oxopentanoic acid + Thiamin diphosphate => 2-Methyl-1-hydroxybutyl-ThPP. (S)-3-Methyl-2-oxopentanoic acid + Thiamin diphosphate <=> 2-Methyl-1-hydroxybutyl-ThPP + CO2 (R07603, EC 1.2.4.4). Catalysed by 2-oxoisovalerate dehydrogenase E1 component subunit alpha: pdhA, N2K98_11500; 2-oxoisovalerate dehydrogenase E1 component subunit beta: N2K98_05870, N2K98_11505, N2K98_14020, N2K98_16490.
Enzyme N6-(lipoyl)lysine + 2-Methyl-1-hydroxybutyl-ThPP => [Dihydrolipoyllysine-residue (2-methylpropanoyl)transferase] S-(2-methylbutanoyl)dihydrolipoyllysine + Thiamin diphosphate. 2-Methyl-1-hydroxybutyl-ThPP + Enzyme N6-(lipoyl)lysine <=> [Dihydrolipoyllysine-residue (2-methylpropanoyl)transferase] S-(2-methylbutanoyl)dihydrolipoyllysine + Thiamin diphosphate (R07604, EC 1.2.4.4). Catalysed by 2-oxoisovalerate dehydrogenase E1 component subunit alpha: pdhA, N2K98_11500; 2-oxoisovalerate dehydrogenase E1 component subunit beta: N2K98_05870, N2K98_11505, N2K98_14020, N2K98_16490.
[Dihydrolipoyllysine-residue (2-methylpropanoyl)transferase] S-(2-methylbutanoyl)dihydrolipoyllysine => (S)-2-Methylbutanoyl-CoA + Enzyme N6-(dihydrolipoyl)lysine. (S)-2-Methylbutanoyl-CoA + Enzyme N6-(dihydrolipoyl)lysine <=> CoA + [Dihydrolipoyllysine-residue (2-methylpropanoyl)transferase] S-(2-methylbutanoyl)dihydrolipoyllysine (R03174, EC 2.3.1.168). Catalysed by 2-oxoisovalerate dehydrogenase E2 component (dihydrolipoyl transacylase): N2K98_05875, N2K98_14015, N2K98_16485.
(S)-2-Methylbutanoyl-CoA => 2-Methylbut-2-enoyl-CoA. (S)-2-Methylbutanoyl-CoA + Acceptor <=> 2-Methylbut-2-enoyl-CoA + Reduced acceptor (R03172, EC 1.3.8.5, 1.3.8.7). Catalysed by acyl-CoA dehydrogenase: N2K98_14965; short-chain 2-methylacyl-CoA dehydrogenase: N2K98_05900.
2-Methylbut-2-enoyl-CoA => (2S,3S)-3-Hydroxy-2-methylbutanoyl-CoA. (2S,3S)-3-Hydroxy-2-methylbutanoyl-CoA <=> 2-Methylbut-2-enoyl-CoA + H2O (R04204, EC 4.2.1.17). Catalysed by enoyl-CoA hydratase: N2K98_11975.
2-Methylacetoacetyl-CoA => Propanoyl-CoA + Acetyl-CoA. Propanoyl-CoA + Acetyl-CoA <=> CoA + 2-Methylacetoacetyl-CoA (R00927, EC 2.3.1.16). Catalysed by acetyl-CoA acyltransferase: N2K98_07330.
Acetyl-CoA <=> Acetoacetyl-CoA. 2 Acetyl-CoA <=> CoA + Acetoacetyl-CoA (R00238, EC 2.3.1.16, 2.3.1.9). Catalysed by acetyl-CoA C-acetyltransferase: N2K98_07465, N2K98_09175, N2K98_13490, N2K98_15080; acetyl-CoA acyltransferase: N2K98_07330.
[Dihydrolipoyllysine-residue (2-methylpropanoyl)transferase] S-(2-methylpropanoyl)dihydrolipoyllysine => 2-Methylpropanoyl-CoA + Enzyme N6-(dihydrolipoyl)lysine. 2-Methylpropanoyl-CoA + Enzyme N6-(dihydrolipoyl)lysine <=> CoA + [Dihydrolipoyllysine-residue (2-methylpropanoyl)transferase] S-(2-methylpropanoyl)dihydrolipoyllysine (R02662, EC 2.3.1.168). Catalysed by 2-oxoisovalerate dehydrogenase E2 component (dihydrolipoyl transacylase): N2K98_05875, N2K98_14015, N2K98_16485.
2-Methylpropanoyl-CoA => 2-Methylprop-2-enoyl-CoA. 2-Methylpropanoyl-CoA + Acceptor <=> 2-Methylprop-2-enoyl-CoA + Reduced acceptor (R02661, EC 1.3.8.5, 1.3.8.7). Catalysed by acyl-CoA dehydrogenase: N2K98_14965; short-chain 2-methylacyl-CoA dehydrogenase: N2K98_05900.
2-Methylprop-2-enoyl-CoA => (S)-3-Hydroxyisobutyryl-CoA. 2-Methylprop-2-enoyl-CoA + H2O <=> (S)-3-Hydroxyisobutyryl-CoA (R04224, EC 4.2.1.17). Catalysed by enoyl-CoA hydratase: N2K98_11975.
(S)-3-Hydroxyisobutyrate <=> (S)-Methylmalonate semialdehyde. (S)-3-Hydroxyisobutyrate + NAD+ <=> (S)-Methylmalonate semialdehyde + NADH + H+ (R05066, EC 1.1.1.31). Catalysed by 3-hydroxyisobutyrate dehydrogenase: mmsB (N2K98_11970).
(S)-Methylmalonate semialdehyde => Methylmalonate. (S)-Methylmalonate semialdehyde + NAD+ + H2O <=> Methylmalonate + NADH + H+ (R03869, EC 1.2.1.3). Catalysed by aldehyde dehydrogenase (NAD+): N2K98_00340.
3-Methylcrotonyl-CoA <=> 3-Hydroxyisovaleryl-CoA. 3-Hydroxyisovaleryl-CoA <=> 3-Methylcrotonyl-CoA + H2O (R04137, EC 4.2.1.17). Catalysed by enoyl-CoA hydratase: N2K98_11975.
Acetoacetate <=> Acetoacetyl-CoA. Succinyl-CoA + Acetoacetate <=> Succinate + Acetoacetyl-CoA (R00410, EC 2.8.3.5). Catalysed by 3-oxoacid CoA-transferase subunit A: N2K98_05905; 3-oxoacid CoA-transferase subunit B: N2K98_05910.
Acetoacetate => Acetoacetyl-CoA. ATP + Acetoacetate + CoA <=> AMP + Diphosphate + Acetoacetyl-CoA (R01357, EC 6.2.1.16). Catalysed by acetoacetyl-CoA synthetase: N2K98_15090.
L-Valine <=> 3-Methyl-2-oxobutanoic acid. L-Valine + 2-Oxoglutarate <=> 3-Methyl-2-oxobutanoic acid + L-Glutamate (R01214, EC 2.6.1.42). Catalysed by branched-chain amino acid aminotransferase: N2K98_11295.
2-Methyl-3-oxopropanoate => Propanoyl-CoA. 2-Methyl-3-oxopropanoate + CoA + NAD+ <=> Propanoyl-CoA + CO2 + NADH + H+ (R00922, EC 1.2.1.27). Catalysed by malonate-semialdehyde dehydrogenase (acetylating) / methylmalonate-semialdehyde dehydrogenase: N2K98_11960.
L-Isoleucine <=> (S)-3-Methyl-2-oxopentanoic acid. L-Isoleucine + 2-Oxoglutarate <=> (S)-3-Methyl-2-oxopentanoic acid + L-Glutamate (R02199, EC 2.6.1.42). Catalysed by branched-chain amino acid aminotransferase: N2K98_11295.
L-3-Aminoisobutanoate <=> (S)-Methylmalonate semialdehyde. L-3-Aminoisobutanoate + 2-Oxoglutarate <=> (S)-Methylmalonate semialdehyde + L-Glutamate (R04188, EC 2.6.1.22). Catalysed by 4-aminobutyrate aminotransferase / (S)-3-amino-2-methylpropionate transaminase / 5-aminovalerate transaminase: gabT (N2K98_13915).
